Pentose phosphate pathway - Bradyrhizobium elkanii
KEGG pathway bel00030
Organism: Bradyrhizobium elkanii (Prokaryotes > Bacteria > Alphaproteobacteria > Bradyrhizobium)
Projected from a reference pathway through KEGG orthologs, so not all of it need apply to this organism.
Class: Metabolism > Carbohydrate metabolism

The pentose phosphate pathway is a process of glucose turnover that produces NADPH as reducing equivalents and pentoses as essential parts of nucleotides. There are two different phases in the pathway. One is irreversible oxidative phase in which glucose-6P is converted to ribulose-5P by oxidative decarboxylation, and NADPH is generated. The other is reversible non-oxidative phase in which phosphorylated sugars are interconverted to generate xylulose-5P, ribulose-5P, and ribose-5P. Phosphoribosyl pyrophosphate (PRPP) formed from ribose-5P is an activated compound used in the biosynthesis of histidine and purine/pyrimidine nucleotides. This pathway map also shows the Entner-Doudoroff pathway where 6-P-gluconate is dehydrated and then cleaved into pyruvate and glyceraldehyde-3P.

Pentose phosphate pathway (Pentose phosphate cycle) (module M00004, complete in this genome):
1. beta-D-Glucose 6-phosphate => D-Glucono-1,5-lactone 6-phosphate. beta-D-Glucose 6-phosphate + NADP+ <=> D-Glucono-1,5-lactone 6-phosphate + NADPH + H+ (R02736, EC 1.1.1.363, 1.1.1.49). Catalysed by glucose-6-phosphate 1-dehydrogenase: BE61_34610. Alternatively: beta-D-Glucose 6-phosphate + NAD+ <=> D-Glucono-1,5-lactone 6-phosphate + NADH + H+ (R10907, EC 1.1.1.363). Catalysed by glucose-6-phosphate 1-dehydrogenase: BE61_34610.
2. D-Glucono-1,5-lactone 6-phosphate => 6-Phospho-D-gluconate. D-Glucono-1,5-lactone 6-phosphate + H2O <=> 6-Phospho-D-gluconate (R02035, EC 3.1.1.31). Catalysed by 6-phosphogluconolactonase: BE61_34600.
3. 6-Phospho-D-gluconate => D-Ribulose 5-phosphate. 6-Phospho-D-gluconate + NADP+ <=> D-Ribulose 5-phosphate + CO2 + NADPH + H+ (R01528, EC 1.1.1.44). Catalysed by 6-phosphogluconate dehydrogenase: BE61_34620. Alternatively: 6-Phospho-D-gluconate + NAD+ <=> D-Ribulose 5-phosphate + CO2 + NADH + H+ (R10221, EC 1.1.1.343). Catalysed by 6-phosphogluconate dehydrogenase: BE61_34620.
4. D-Ribulose 5-phosphate <=> D-Xylulose 5-phosphate (R01529, EC 5.1.3.1). Catalysed by ribulose-phosphate 3-epimerase: BE61_43320.
5. From the product of step 3: D-Ribulose 5-phosphate <=> D-Ribose 5-phosphate. D-Ribose 5-phosphate <=> D-Ribulose 5-phosphate (R01056, EC 5.3.1.6). Catalysed by ribose 5-phosphate isomerase A: rpiA (BE61_64290).
6. D-Ribose 5-phosphate + D-Xylulose 5-phosphate <=> Sedoheptulose 7-phosphate + D-Glyceraldehyde 3-phosphate. Sedoheptulose 7-phosphate + D-Glyceraldehyde 3-phosphate <=> D-Ribose 5-phosphate + D-Xylulose 5-phosphate (R01641, EC 2.2.1.1). Catalysed by transketolase: BE61_19660, BE61_19670, cbbT (BE61_67810), tktA (BE61_86380).
7. Sedoheptulose 7-phosphate + D-Glyceraldehyde 3-phosphate <=> D-Erythrose 4-phosphate + D-Fructose 6-phosphate (R08575, EC 2.2.1.2). Catalysed by transaldolase / glucose-6-phosphate isomerase: BE61_34630.
8. D-Erythrose 4-phosphate + D-Xylulose 5-phosphate <=> D-Fructose 6-phosphate + D-Glyceraldehyde 3-phosphate. D-Fructose 6-phosphate + D-Glyceraldehyde 3-phosphate <=> D-Erythrose 4-phosphate + D-Xylulose 5-phosphate (R01067, EC 2.2.1.1). Catalysed by transketolase: BE61_19660, BE61_19670, cbbT, tktA.
9. D-Fructose 6-phosphate <=> alpha-D-Glucose 6-phosphate. alpha-D-Glucose 6-phosphate <=> D-Fructose 6-phosphate (R13199, EC 5.3.1.9). Catalysed by transaldolase / glucose-6-phosphate isomerase: BE61_34630.
10. alpha-D-Glucose 6-phosphate <=> beta-D-Glucose 6-phosphate (R02739, EC 5.3.1.9). Catalysed by transaldolase / glucose-6-phosphate isomerase: BE61_34630.

Formaldehyde assimilation, ribulose monophosphate pathway (module M00345, partly present):
1. D-Ribulose 5-phosphate + Formaldehyde <=> D-arabino-Hex-3-ulose 6-phosphate. Reaction R05338. No gene is listed for this step.
2. D-arabino-Hex-3-ulose 6-phosphate <=> D-Fructose 6-phosphate. Reaction R05339. No gene is listed for this step.
3. D-Fructose 6-phosphate => D-Fructose 1,6-bisphosphate. ATP + D-Fructose 6-phosphate <=> ADP + D-Fructose 1,6-bisphosphate (R00756, EC 2.7.1.11). Catalysed by 6-phosphofructokinase 2: BE61_84830; ATP-dependent phosphofructokinase / diphosphate-dependent phosphofructokinase: BE61_73430.
4. D-Fructose 1,6-bisphosphate <=> D-Glyceraldehyde 3-phosphate. D-Fructose 1,6-bisphosphate <=> Glycerone phosphate + D-Glyceraldehyde 3-phosphate (R01068, EC 4.1.2.13). Catalysed by fructose 1,6-bisphosphate aldolase/phosphatase: BE61_73420; fructose-bisphosphate aldolase, class I: BE61_86420; fructose-bisphosphate aldolase, class II: cbbA (BE61_67800), cbbA (BE61_86410).

Further reactions:
  2-Dehydro-3-deoxy-6-phospho-D-gluconate <=> D-Glyceraldehyde 3-phosphate + Pyruvate (R05605, EC 4.1.2.14). Catalysed by 2-dehydro-3-deoxyphosphogluconate aldolase / (4S)-4-hydroxy-2-oxoglutarate aldolase: kdgA (BE61_63290).
  D-Ribose 5-phosphate <=> 5-Phospho-alpha-D-ribose 1-diphosphate. ATP + D-Ribose 5-phosphate <=> AMP + 5-Phospho-alpha-D-ribose 1-diphosphate (R01049, EC 2.7.6.1). Catalysed by ribose-phosphate pyrophosphokinase: prsA (BE61_82610).
  2-Dehydro-3-deoxy-D-gluconate => 2-Dehydro-3-deoxy-6-phospho-D-gluconate. ATP + 2-Dehydro-3-deoxy-D-gluconate <=> ADP + 2-Dehydro-3-deoxy-6-phospho-D-gluconate (R01541, EC 2.7.1.45). Catalysed by 2-dehydro-3-deoxygluconokinase: kdgK (BE61_63300).
  D-Xylulose 5-phosphate => D-Glyceraldehyde 3-phosphate. D-Xylulose 5-phosphate + Orthophosphate <=> Acetyl phosphate + D-Glyceraldehyde 3-phosphate + H2O (R01621, EC 4.1.2.9). Catalysed by xylulose-5-phosphate/fructose-6-phosphate phosphoketolase: BE61_21720, BE61_56090.
  D-Fructose 6-phosphate <=> D-Fructose 1,6-bisphosphate. Diphosphate + D-Fructose 6-phosphate <=> Orthophosphate + D-Fructose 1,6-bisphosphate (R00764, EC 2.7.1.90). Catalysed by ATP-dependent phosphofructokinase / diphosphate-dependent phosphofructokinase: BE61_73430.
  D-Fructose 1,6-bisphosphate => D-Fructose 6-phosphate. D-Fructose 1,6-bisphosphate + H2O <=> D-Fructose 6-phosphate + Orthophosphate (R00762, EC 3.1.3.11). Catalysed by fructose 1,6-bisphosphate aldolase/phosphatase: BE61_73420; fructose-1,6-bisphosphatase I: cbbF (BE61_67830); fructose-1,6-bisphosphatase II / sedoheptulose-1,7-bisphosphatase: BE61_59170.
  alpha-D-Glucose 6-phosphate <=> beta-D-Fructose 6-phosphate (R02740, EC 5.3.1.9). Catalysed by transaldolase / glucose-6-phosphate isomerase: BE61_34630.
  D-Gluconic acid => 6-Phospho-D-gluconate. ATP + D-Gluconic acid <=> ADP + 6-Phospho-D-gluconate (R01737, EC 2.7.1.12). Catalysed by gluconokinase: BE61_34590.
  D-Glycerate => 2-Phospho-D-glycerate. D-Glycerate + ATP <=> 2-Phospho-D-glycerate + ADP (R08572, EC 2.7.1.165). Catalysed by glycerate 2-kinase: ttuD (BE61_14450), BE61_66160.
  D-Glucono-1,5-lactone => D-Gluconic acid. D-Glucono-1,5-lactone + H2O <=> D-Gluconic acid (R01519, EC 3.1.1.17). Catalysed by gluconolactonase: BE61_28320, BE61_29470, BE61_30350, BE61_70880, BE61_72070, BE61_72240.
  D-Ribose <=> D-Ribose 5-phosphate. ATP + D-Ribose <=> ADP + D-Ribose 5-phosphate (R01051, EC 2.7.1.15). Catalysed by ribokinase: rbsK (BE61_71970).
  alpha-D-Ribose 1-phosphate <=> D-Ribose 5-phosphate (R01057, EC 5.4.2.2). Catalysed by phosphoglucomutase: celB (BE61_32210); phosphomannomutase / phosphoglucomutase: pmm (BE61_02770), BE61_92360.
  beta-D-Glucose <=> D-Glucono-1,5-lactone. beta-D-Glucose + NAD+ <=> D-Glucono-1,5-lactone + NADH + H+ (R01520, EC 1.1.1.47). Catalysed by glucose 1-dehydrogenase: BE61_29050.
  beta-D-Glucose <=> D-Glucono-1,5-lactone. beta-D-Glucose + NADP+ <=> D-Glucono-1,5-lactone + NADPH + H+ (R01521, EC 1.1.1.47). Catalysed by glucose 1-dehydrogenase: BE61_29050.
  Deoxyribose <=> 2-Deoxy-D-ribose 5-phosphate. 2-Deoxy-D-ribose 5-phosphate + ADP <=> Deoxyribose + ATP (R02750, EC 2.7.1.15). Catalysed by ribokinase: rbsK.
  D-Glucose => D-Glucono-1,5-lactone. D-Glucose + Ubiquinone <=> D-Glucono-1,5-lactone + Ubiquinol (R06620, EC 1.1.5.2). Catalysed by quinoprotein glucose dehydrogenase: gcd (BE61_05220), BE61_42380.
  D-Ribose 1,5-bisphosphate => 5-Phospho-alpha-D-ribose 1-diphosphate. D-Ribose 1,5-bisphosphate + ATP <=> 5-Phospho-alpha-D-ribose 1-diphosphate + ADP (R06836, EC 2.7.4.23). Catalysed by ribose 1,5-bisphosphokinase: gmk (BE61_75120).

Modules complete in this genome:
  Pentose phosphate pathway (Pentose phosphate cycle) (M00004)
  PRPP biosynthesis, ribose-5P => PRPP (M00005)
  Pentose phosphate pathway, oxidative phase, glucose-6P => ribulose-5P (M00006)
  Pentose phosphate pathway, non-oxidative phase, fructose-6P => ribose-5P (M00007)
